Organism: Ricinus communis. PlantSEED functional roles with their genes and reactions; genes were assigned by protein similarity to curated Arabidopsis enzymes.

4-hydroxyphenylpyruvate dioxygenase (EC 1.13.11.27)
  genes: 29993.m001037
  O2 + p-hydroxyphenylpyruvate => CO2 + Homogentisate
Homogentisate phytyltransferase (EC 2.5.1.n8)
  genes: 29698.m000067
  H+ + Homogentisate + Phytyl diphosphate => CO2 + PPi + 2-Methyl-6-phytylquinol
2-methyl-6-phytyl-1,4-benzoquinone methyltransferase, eukaryotic type
  genes: 29844.m003204, 29883.m001968
  S-Adenosyl-L-methionine + 2-Methyl-6-phytylquinol => S-Adenosyl-homocysteine + H+ + 2,3-Dimethyl-5-phytylquinol
2,3-dimethyl-6-phytyl-1,4-benzoquinone cyclase
  genes: 29794.m003428
  2,3-Dimethyl-5-phytylquinol => gamma-Tocopherol
gamma-tocopherol methyltransferase (EC 2.1.1.95)
  genes: 30073.m002315, 30148.m001493
  S-Adenosyl-L-methionine + gamma-Tocopherol <=> S-Adenosyl-homocysteine + H+ + Vitamin E
2-methyl-6-phytyl-1,4-benzoquinone cyclase
  genes: 29794.m003428
  2-Methyl-6-phytylquinol => delta-Tocopherol
delta-tocopherol methyltransferase (EC 2.1.1.95)
  genes: 30073.m002315, 30148.m001493
  S-Adenosyl-L-methionine + delta-Tocopherol => S-Adenosyl-homocysteine + H+ + beta-Tocopherol

PlantSEED subsystem: Tocopherols and tocotrienols (vitamin E).
Class: Cofactors
MetaCyc pathways covered: vitamin E biosynthesis (tocopherols)